Galactose metabolism - Streptomyces citrinus
KEGG pathway scit00052
Organism: Streptomyces citrinus (Prokaryotes > Bacteria > Actinomycetota > Streptomyces)
Derived from the reference map by orthology, which does not show that the pathway is active here.
Only part of this genome's gene assignments is listed here.
Class: Metabolism > Carbohydrate metabolism

Galactose degradation, Leloir pathway, galactose => alpha-D-glucose-1P (module M00632, complete in this genome):
(1) D-Galactose <=> alpha-D-Galactose (R10619, EC 5.1.3.3). Catalysed by aldose 1-epimerase: V2W30_12535, V2W30_12605.
(2) alpha-D-Galactose => alpha-D-Galactose 1-phosphate. ATP + alpha-D-Galactose <=> ADP + alpha-D-Galactose 1-phosphate (R01092, EC 2.7.1.6). Catalysed by galactokinase: galK (V2W30_23200).
(3) alpha-D-Galactose 1-phosphate + UDP-glucose <=> UDP-alpha-D-galactose + D-Glucose 1-phosphate. UDP-glucose + alpha-D-Galactose 1-phosphate <=> D-Glucose 1-phosphate + UDP-alpha-D-galactose (R00955, EC 2.7.7.12). Catalysed by UDPglucose--hexose-1-phosphate uridylyltransferase: galT (V2W30_23190).
(4) UDP-alpha-D-galactose <=> UDP-glucose. Reaction R00291.

Further reactions:
D-Tagatose 6-phosphate <=> D-Tagatose 1,6-bisphosphate. D-Tagatose 6-phosphate + ATP <=> D-Tagatose 1,6-bisphosphate + ADP (R03236, EC 2.7.1.11). Catalysed by ATP-dependent phosphofructokinase / diphosphate-dependent phosphofructokinase: V2W30_10920, V2W30_27470.
D-Glucose 1-phosphate <=> UDP-glucose. UTP + D-Glucose 1-phosphate <=> Diphosphate + UDP-glucose (R00289, EC 2.7.7.9). Catalysed by UTP--glucose-1-phosphate uridylyltransferase: galU (V2W30_22945).
D-Glucose 1-phosphate <=> alpha-D-Glucose 6-phosphate (R00959, EC 5.4.2.2). Catalysed by phosphoglucomutase: pgm (V2W30_37810).

Modules complete in this genome:
Galactose degradation, Leloir pathway, galactose => alpha-D-glucose-1P (M00632)
UDP-Gal biosynthesis, Gal => UDP-Gal (M00554)
